# Nicotinate and nicotinamide metabolism - Catenovulum adriaticum
KEGG pathway catt00760
Organism: Catenovulum adriaticum (Prokaryotes > Bacteria > other Gammaproteobacteria > Catenovulum)
Derived from the reference map by orthology, which does not show that the pathway is active here.
Class: Metabolism > Metabolism of cofactors and vitamins

NAD biosynthesis, aspartate => quinolinate => NAD (module M00115, complete in this genome)
(1) L-Aspartate => Iminoaspartate. L-Aspartate + Oxygen <=> Iminoaspartate + Hydrogen peroxide (R00481, EC 1.4.3.16). Catalysed by L-aspartate oxidase: nadB (OLW01_16850).
(2) Iminoaspartate => Quinolinate. Quinolinate + 2 H2O + Orthophosphate <=> Iminoaspartate + Glycerone phosphate (R04292, EC 2.5.1.72). Catalysed by quinolinate synthase: nadA (OLW01_10740).
(3) Quinolinate => Nicotinate D-ribonucleotide. Nicotinate D-ribonucleotide + Diphosphate + CO2 <=> Quinolinate + 5-Phospho-alpha-D-ribose 1-diphosphate (R03348, EC 2.4.2.19). Catalysed by nicotinate-nucleotide pyrophosphorylase (carboxylating): nadC (OLW01_09840).
(4) Nicotinate D-ribonucleotide <=> Deamino-NAD+. ATP + Nicotinate D-ribonucleotide <=> Diphosphate + Deamino-NAD+ (R03005, EC 2.7.7.18). Catalysed by nicotinate-nucleotide adenylyltransferase: nadD (OLW01_02030).
(5) Deamino-NAD+ => NAD+. ATP + Deamino-NAD+ + L-Glutamine + H2O <=> AMP + Diphosphate + NAD+ + L-Glutamate (R00257, EC 6.3.5.1). Catalysed by NAD+ synthase (glutamine-hydrolysing): OLW01_10060.

Further reactions
* Succinate semialdehyde => Succinate. Succinate semialdehyde + NAD+ + H2O <=> Succinate + NADH + H+ (R00713, EC 1.2.1.16). Catalysed by succinate-semialdehyde dehydrogenase / glutarate-semialdehyde dehydrogenase: OLW01_13180, OLW01_02140, OLW01_09540.
* Succinate semialdehyde => Succinate. Succinate semialdehyde + NADP+ + H2O <=> Succinate + NADPH + H+ (R00714, EC 1.2.1.16, 1.2.1.79). Catalysed by succinate-semialdehyde dehydrogenase / glutarate-semialdehyde dehydrogenase: OLW01_13180, OLW01_02140, OLW01_09540.
* Nicotinate D-ribonucleotide => Nicotinate D-ribonucleoside. Nicotinate D-ribonucleotide + H2O <=> Nicotinate D-ribonucleoside + Orthophosphate (R03346, EC 3.1.3.5). Catalysed by 5'-nucleotidase: OLW01_12170; 5'/3'-nucleotidase: surE (OLW01_05030).
* Deamino-NAD+ => Nicotinate D-ribonucleotide. Deamino-NAD+ + H2O <=> AMP + Nicotinate D-ribonucleotide (R03004, EC 3.6.1.22, 3.6.1.9). Catalysed by NAD+ diphosphatase: nudC (OLW01_12560); nucleoside triphosphate diphosphatase: mazG (OLW01_10280).
* NAD+ => Nicotinamide D-ribonucleotide. NAD+ + H2O <=> AMP + Nicotinamide D-ribonucleotide (R00103, EC 3.6.1.22, 3.6.1.9). Catalysed by NAD+ diphosphatase: nudC; nucleoside triphosphate diphosphatase: mazG.
* Nicotinamide D-ribonucleotide <=> NAD+. ATP + Nicotinamide D-ribonucleotide <=> Diphosphate + NAD+ (R00137, EC 2.7.7.18). Catalysed by nicotinate-nucleotide adenylyltransferase: nadD.
* NAD+ => NADP+. ATP + NAD+ <=> ADP + NADP+ (R00104, EC 2.7.1.23). Catalysed by NAD+ kinase: nadK (OLW01_04685).
* NAD+ <=> NADP+. NADPH + NAD+ <=> NADP+ + NADH (R00112, EC 1.6.1.1). Catalysed by NAD(P) transhydrogenase: sthA (OLW01_12550).
* Nicotinamide D-ribonucleotide => Nicotinate D-ribonucleotide. Nicotinamide D-ribonucleotide + H2O <=> Nicotinate D-ribonucleotide + Ammonia (R02322, EC 3.5.1.42). Catalysed by nicotinamide-nucleotide amidase: OLW01_11585.
* Nicotinamide D-ribonucleotide => Nicotinamide-beta-riboside. Nicotinamide D-ribonucleotide + H2O <=> Nicotinamide-beta-riboside + Orthophosphate (R02323, EC 3.1.3.5). Catalysed by 5'-nucleotidase: OLW01_12170; 5'/3'-nucleotidase: surE.

Modules complete in this genome
* NAD biosynthesis, aspartate => quinolinate => NAD (M00115)
